A KEGG organism pathway
Organism: Ligilactobacillus animalis (Prokaryotes > Bacteria > Bacilli > Ligilactobacillus)
The steps and any description are KEGG's general ones. This genome's genes are matched to them by orthology.
Only part of this genome's gene assignments is listed here.

Reactions:
- L-Aspartate => L-Asparagine. ATP + L-Aspartate + Ammonia <=> AMP + Diphosphate + L-Asparagine (R00483, EC 6.3.1.1). Catalysed by aspartate--ammonia ligase: FAX13_07155.

Name of this pathway: Cyanoamino acid metabolism - Ligilactobacillus animalis
KEGG pathway lani00460
Class: Metabolism > Metabolism of other amino acids
